L-lysine degradation via saccharopine pathway in Lihuaxuella thermophila

Class: Amino-acid degradation. Proteins placed by automatic annotation (unreviewed entries).

Sub-pathway: glutaryl-CoA from L-lysine
Step 6 of 6: dihydrolipoyllysine-residue succinyltransferase (EC 2.3.1.61). Genes: SAMN05444955_108169 (A0A1H8FFI2)
  N(6)-[(R)-dihydrolipoyl]-L-lysyl-[protein] + succinyl-CoA = N(6)-[(R)-S(8)-succinyldihydrolipoyl]-L-lysyl-[protein] + CoA [RHEA:15213]
